L-lysine degradation via saccharopine pathway in Porphyra umbilicalis

Class: Amino-acid degradation. Proteins placed by automatic annotation (unreviewed entries).

Other members. Genes: BU14_0523s0014 (A0A1X6NSJ6)
